Ubiquinone biosynthesis in Chloebia gouldiae

Class: Cofactor biosynthesis. Proteins placed by automatic annotation (unreviewed entries).

Member: 4-hydroxybenzoate polyprenyltransferase (EC 2.5.1.39). Genes: COQ2 (DV515_00008533, A0A3L8SG82)
  an all-trans-polyprenyl diphosphate + 4-hydroxybenzoate = a 4-hydroxy-3-(all-trans-polyprenyl)benzoate + diphosphate [RHEA:44504]
  all-trans-decaprenyl diphosphate + 4-hydroxybenzoate = 4-hydroxy-3-(all-trans-decaprenyl)benzoate + diphosphate [RHEA:44564]
  all-trans-nonaprenyl diphosphate + 4-hydroxybenzoate = 4-hydroxy-3-(all-trans-nonaprenyl)benzoate + diphosphate [RHEA:17709]
Member: 4-hydroxybenzoate polyprenyltransferase (EC 2.5.1.39). Genes: DV515_00012842 (A0A3L8S354)
  all-trans-decaprenyl diphosphate + 4-hydroxybenzoate = 4-hydroxy-3-(all-trans-decaprenyl)benzoate + diphosphate [RHEA:44564]
  menadiol + (2E,6E,10E)-geranylgeranyl diphosphate = menaquinol-4 + diphosphate [RHEA:74083]
Member: 3-demethoxyubiquinol 3-hydroxylase (EC 1.14.99.60). Genes: COQ7 (DV515_00007938, A0A3L8SH02)
  a 5-methoxy-2-methyl-3-(all-trans-polyprenyl)benzene-1,4-diol + AH2 + O2 = a 3-demethylubiquinol + A + H2O [RHEA:50908]
Member: 4-hydroxy-3-methoxy-5-polyprenylbenzoate decarboxylase (EC 4.1.1.130). Genes: COQ4 (DV515_00008862, A0A3L8SDB9)
  a 4-hydroxy-3-methoxy-5-(all-trans-polyprenyl)benzoate + H(+) = a 2-methoxy-6-(all-trans-polyprenyl)phenol + CO2 [RHEA:81179]
Other members. Genes: DV515_00008109 (A0A3L8SGT4), DV515_00004120 (A0A3L8SSL9)
